Thiamine diphosphate biosynthesis in Salvator merianae

Class: Cofactor biosynthesis. Proteins placed by automatic annotation (unreviewed entries).

Sub-pathway: thiamine diphosphate from thiamine
Step 1 of 1. Genes: ENSSMRG00000016725.1 (A0A8D0DT91)
  thiamine + UTP = thiamine diphosphate + UMP + H(+) [RHEA:79423]
